One subsystem of EMBL GEMs Pelagibacterium halotolerans B2, a genome-scale metabolic model of Pelagibacterium halotolerans B2: 122 reactions and 97 genes.
The model file names no subsystems; reactions are grouped by the subsystem or pathway that their identifiers have in BiGG, VMH, KEGG or MetaCyc, so a group may be only a fragment of its pathway.

1. 4-aminobenzoate synthase, EC 4.1.3.38
   4-amino-4-deoxychorismate => 4-Aminobenzoate + H+ + Pyruvate  (cytosol)
   Genes: WP_014130201.1

2. Dihydropteroate synthase, EC 2.5.1.15
   4-Aminobenzoate + 6-hydroxymethyl-dihydropterin pyrophosphate => Dihydropteroate + Diphosphate  (cytosol)
   Genes: WP_014130801.1

3. Dihydrofolate synthase, EC 6.3.2.17
   ATP + Dihydropteroate + L-Glutamate => ADP + 7,8-Dihydrofolate + H+ + Phosphate  (cytosol)
   Genes: WP_014130801.1 or WP_014132627.1

4. Dihydrofolate reductase, EC 1.5.1.3
   7,8-Dihydrofolate + H+ + Nicotinamide adenine dinucleotide phosphate - reduced <=> Nicotinamide adenine dinucleotide phosphate + 5,6,7,8-Tetrahydrofolate  (cytosol)
   Genes: WP_014131111.1

5. L-aspartate oxidase
   L-Aspartate + Ubiquinone-8 => H+ + Iminoaspartate + Ubiquinol-8  (cytosol)
   Genes: WP_014131883.1

6. Quinolinate synthase, EC 2.5.1.72
   Dihydroxyacetone phosphate + Iminoaspartate => 2 H2O + Phosphate + Quinolinate  (cytosol)
   Genes: WP_014131884.1

7. Nicotinate-nucleotide diphosphorylase (carboxylating), EC 2.4.2.19
   2 H+ + 5-Phospho-alpha-D-ribose 1-diphosphate + Quinolinate => CO2 + Nicotinate D-ribonucleotide + Diphosphate  (cytosol)
   Genes: WP_014130088.1

8. L-aspartate oxidase
   L-Aspartate + Menaquinone 8 => H+ + Iminoaspartate + Menaquinol 8  (cytosol)
   Genes: WP_014131883.1

9. L-aspartate oxidase, EC 1.5.99
   L-Aspartate + Fumarate => H+ + Iminoaspartate + Succinate  (cytosol)
   Genes: WP_014131883.1

10. L-aspartate oxidase, EC 1.4.3.16
   L-Aspartate + O2 => H+ + Hydrogen peroxide + Iminoaspartate  (cytosol)
   Genes: WP_014131883.1

11. Biotin synthase, EC 2.8.1.6
   Dethiobiotin + 2 Sulfur <=> Biotin + Hydrogen sulfide  (cytosol)

12. Cyclic pyranopterin monophosphate synthase, EC 4.1.99.18
   GTP + H2O => Cyclic pyranopterin monophosphate + Diphosphate  (cytosol)
   Genes: (WP_014130062.1 and WP_014130541.1) or (WP_014130541.1 and WP_014131495.1)

13. Molybdopterin synthase
   Cyclic pyranopterin monophosphate + Cu2+ + 2 MoaD Protein with thiocarboxylate => 5 H+ + 2 MoaD Protein with carboxylate + Molybdopterin  (cytosol)
   Genes: WP_014131321.1 and WP_014131322.1

14. Molybdopterin synthase sulfurylase
   ATP + H+ + MoaD Protein with carboxylate => MoaD Protein with bound AMP + Diphosphate  (cytosol)
   Genes: WP_083824278.1

15. MoaD sulfuration (nadh, assumed)
   IscS with bound sulfur + MoaD Protein with bound AMP + Nicotinamide adenine dinucleotide - reduced => AMP + IscS sulfur acceptor protein + MoaD Protein with thiocarboxylate + Nicotinamide adenine dinucleotide  (cytosol)
   Genes: WP_014131321.1 and WP_014131843.1

16. ISC Cysteine desulfuration
   L-Cysteine + IscS sulfur acceptor protein => L-Alanine + IscS with bound sulfur  (cytosol)
   Genes: WP_014130702.1 or WP_014131843.1

17. Alanine transaminase
   L-Alanine + Pyridoxal 5'-phosphate => Pyridoxamine 5'-phosphate + Pyruvate  (cytosol)
   Genes: WP_014131279.1 or WP_041529132.1 or (WP_014131279.1 and WP_041529132.1)

18. Pyridoxamine 5'-phosphate oxidase, EC 1.4.3.5
   H2O + O2 + Pyridoxamine 5'-phosphate => Hydrogen peroxide + Ammonium + Pyridoxal 5'-phosphate  (cytosol)
   Genes: WP_083824233.1

19. D-alanine transaminase
   D-Alanine + Pyridoxal 5'-phosphate => Pyridoxamine 5'-phosphate + Pyruvate  (cytosol)
   Genes: WP_014131279.1 or WP_041529132.1 or (WP_014131279.1 and WP_041529132.1)

20. ISC [2Fe-2S] regeneration
   [2Fe-1S] desulfurated iron-sulfur cluster + IscS with bound sulfur + IscU scaffold protein => 4 H+ + IscS sulfur acceptor protein + IscU with bound [2Fe-2S] cluster  (cytosol)
   Genes: WP_014130702.1 and WP_014132528.1

21. ISC [2Fe-2S] Synthesis II
   Flavin adenine dinucleotide reduced + 2 Fe2+ + 2 IscS with bound sulfur + IscU with bound [2Fe-2S] cluster => Flavin adenine dinucleotide oxidized + 6 H+ + 2 IscS sulfur acceptor protein + IscU with two bound [2Fe-2S] clusters  (cytosol)
   Genes: WP_014130702.1 and WP_014132528.1

22. ISC [4Fe-4S] Reduction
   Flavin adenine dinucleotide reduced + 2 H+ + IscU with two bound [2Fe-2S] clusters => Flavin adenine dinucleotide oxidized + IscU with bound [4Fe-4S] cluster  (cytosol)
   Genes: WP_014130702.1 and WP_014132528.1

23. ISC [4Fe-4S] Transfer
   4 H+ + IscU with bound [4Fe-4S] cluster => [4Fe-4S] iron-sulfur cluster + IscU scaffold protein  (cytosol)
   Genes: WP_014130702.1 and WP_014132528.1

24. Lipoate synthase
   [4Fe-4S] iron-sulfur cluster + 2 S-Adenosyl-L-methionine + H+ + Nicotinamide adenine dinucleotide + Octanoate (protein bound) => [2Fe-2S] iron-sulfur cluster + 2 5'-Deoxyadenosine + 2 Fe2+ + Lipoate (protein bound) + 2 L-Methionine + Nicotinamide adenine dinucleotide - reduced  (cytosol)
   Genes: WP_014130560.1

25. Biotin synthase
   [2Fe-2S] iron-sulfur cluster + S-Adenosyl-L-methionine + Dethiobiotin => [2Fe-1S] desulfurated iron-sulfur cluster + Biotin + 5'-Deoxyadenosine + H+ + L-Methionine  (cytosol)

26. SUF [2Fe-2S] regeneration
   [2Fe-1S] desulfurated iron-sulfur cluster + ATP + H2O + SufBCD scaffold complex + SufSE with bound sulfur => ADP + 5 H+ + Phosphate + SufBCD with bound [2Fe-2S] cluster + SufSE sulfur acceptor complex  (cytosol)
   Genes: WP_014129817.1 and WP_014130697.1 and WP_014130698.1 and WP_014130701.1 and WP_041529220.1

27. SUF [2Fe-2S] Transfer
   4 H+ + SufBCD with bound [2Fe-2S] cluster => [2Fe-2S] iron-sulfur cluster + SufBCD scaffold complex  (cytosol)
   Genes: WP_014130698.1 and WP_014130701.1 and WP_041529212.1 and WP_041529220.1

28. SUF Cysteine desulfuration
   L-Cysteine + SufSE sulfur acceptor complex => L-Alanine + SufSE with bound sulfur  (cytosol)
   Genes: WP_014129817.1 and WP_014130697.1

29. 5'-deoxyadenosine nuclosidase
   5'-Deoxyadenosine + H2O => 5'-deoxyribose + Adenine  (cytosol)
   Genes: WP_014131222.1

30. Ferrochelatase, EC 4.99.1.1
   Fe2+ + Protoporphyrin => 2 H+ + Protoheme  (cytosol)
   Genes: WP_014131876.1

31. Heme O synthase, EC 2.5.1.-
   Farnesyl diphosphate + H2O + Protoheme => Heme O + Diphosphate  (cytosol)
   Genes: WP_083823907.1

32. Sirohydrochlorin ferrochelatase, EC 4.99.1.4
   Fe2+ + Sirohydrochlorin => 3 H+ + Siroheme  (cytosol)
   Genes: WP_014131484.1

33. ISC [2Fe-2S] Transfer
   4 H+ + IscU with bound [2Fe-2S] cluster => [2Fe-2S] iron-sulfur cluster + IscU scaffold protein  (cytosol)
   Genes: WP_014130702.1 and WP_014132528.1

34. Molybdopterin adenylyltransferase, EC 2.7.7.75
   ATP + H+ + Molybdopterin => Adenylated molybdopterin + Diphosphate  (cytosol)
   Genes: WP_014129721.1

35. Bis-molybdenum cofactor synthase
   Molybdenum cofactor + Adenylated molybdopterin => AMP + Bis-molybdenum cofactor + Cu2+  (cytosol)
   Genes: WP_014130540.1

36. Bis-molybdopterin guanine dinucleotide synthase (single GDP)
   Bis-molybdenum cofactor + GTP + H+ => Bis-molybdopterin mono-guanine dinucleotide + Diphosphate  (cytosol)
   Genes: WP_083823983.1

37. Bis-molybdopterin guanine dinucleotide synthase
   Bis-molybdopterin mono-guanine dinucleotide + GTP + H+ => Bis-molybdopterin guanine dinucleotide + Diphosphate  (cytosol)
   Genes: WP_083823983.1

38. Molybdenum cofactor synthase
   2 H+ + Molybdate + Adenylated molybdopterin => AMP + Cu2+ + H2O + Molybdenum cofactor  (cytosol)
   Genes: WP_014130540.1

39. 3,4-Dihydroxy-2-butanone-4-phosphate synthase, EC 4.1.99.12
   D-Ribulose 5-phosphate => 3,4-dihydroxy-2-butanone 4-phosphate + Formate + H+  (cytosol)
   Genes: WP_014129777.1

40. Riboflavin synthase, EC 2.5.1.78
   4-(1-D-Ribitylamino)-5-aminouracil + 3,4-dihydroxy-2-butanone 4-phosphate => 6,7-Dimethyl-8-(1-D-ribityl)lumazine + 2 H2O + Phosphate  (cytosol)
   Genes: WP_014130309.1

41. Riboflavin synthase, EC 2.5.1.9
   2 6,7-Dimethyl-8-(1-D-ribityl)lumazine => 4-(1-D-Ribitylamino)-5-aminouracil + Riboflavin  (cytosol)
   Genes: WP_014130308.1 or WP_014130309.1

42. Flavin reductase, EC 1.5.1.41
   H+ + Nicotinamide adenine dinucleotide phosphate - reduced + Riboflavin => Nicotinamide adenine dinucleotide phosphate + Reduced riboflavin  (cytosol)
   Genes: WP_014131795.1

43. Flavin reductase (NAD), EC 1.5.1.41
   H+ + Nicotinamide adenine dinucleotide - reduced + Riboflavin => Nicotinamide adenine dinucleotide + Reduced riboflavin  (cytosol)
   Genes: WP_014131795.1

44. Riboflavin kinase, EC 2.7.1.26
   ATP + Riboflavin => ADP + FMN + H+  (cytosol)
   Genes: WP_041529003.1

45. FMN adenylyltransferase, EC 2.7.7.2
   ATP + FMN + H+ => Flavin adenine dinucleotide oxidized + Diphosphate  (cytosol)
   Genes: WP_041529003.1

46. FMN reductase, EC 1.5.1.42
   FMN + H+ + Nicotinamide adenine dinucleotide - reduced => Reduced FMN + Nicotinamide adenine dinucleotide  (cytosol)
   Genes: WP_014130910.1 or WP_014131092.1 or WP_014131795.1

47. FMN reductase, EC 1.5.1.39
   FMN + H+ + Nicotinamide adenine dinucleotide phosphate - reduced => Reduced FMN + Nicotinamide adenine dinucleotide phosphate  (cytosol)
   Genes: WP_014131092.1 or WP_014131795.1

48. 1,4-dihydroxy-2-napthoyl-CoA synthase
   H+ + O-Succinylbenzoyl-CoA => 1,4-dihydroxy-2-napthoyl-CoA + H2O  (cytosol)

49. 1,4-dihydroxy-2-napthoyl-CoA thioesterase
   1,4-dihydroxy-2-napthoyl-CoA + H2O => Coenzyme A + 1,4-Dihydroxy-2-naphthoate + H+  (cytosol)
   Genes: WP_014131612.1

50. 1,4-dihydroxy-2-naphthoate octaprenyltransferase, EC 2.5.1.74
   1,4-Dihydroxy-2-naphthoate + H+ + All-trans-Octaprenyl diphosphate => 2-Demethylmenaquinol 8 + CO2 + Diphosphate  (cytosol)

51. S-adenosylmethione:2-demthylmenaquinole methyltransferase (menaquinone 8), EC 2.1.1.163
   2-Demethylmenaquinol 8 + S-Adenosyl-L-methionine => S-Adenosyl-L-homocysteine + H+ + Menaquinol 8  (cytosol)
   Genes: WP_041529591.1

52. 1-Deoxy-D-xylulose kinase, EC 2.7.1
   ATP + 1-deoxy-D-xylulose => ADP + 1-deoxy-D-xylulose 5-phosphate + H+  (cytosol)
   Genes: WP_014132519.1

53. 1-deoxy-D-xylulose reductoisomerase, EC 1.1.1.267
   1-deoxy-D-xylulose 5-phosphate + H+ + Nicotinamide adenine dinucleotide phosphate - reduced => 2-C-methyl-D-erythritol 4-phosphate + Nicotinamide adenine dinucleotide phosphate  (cytosol)

54. 2-C-methyl-D-erythritol 4-phosphate cytidylyltransferase, EC 2.7.7.60
   2-C-methyl-D-erythritol 4-phosphate + CTP + H+ => 4-(cytidine 5'-diphospho)-2-C-methyl-D-erythritol + Diphosphate  (cytosol)

55. 4-(cytidine 5'-diphospho)-2-C-methyl-D-erythritol kinase, EC 2.7.1.148
   4-(cytidine 5'-diphospho)-2-C-methyl-D-erythritol + ATP => 2-phospho-4-(cytidine 5'-diphospho)-2-C-methyl-D-erythritol + ADP + H+  (cytosol)
   Genes: WP_014129730.1

56. 2-C-methyl-D-erythritol 2,4-cyclodiphosphate synthase, EC 4.6.1.12
   2-phospho-4-(cytidine 5'-diphospho)-2-C-methyl-D-erythritol => 2-C-methyl-D-erythritol 2,4-cyclodiphosphate + CMP  (cytosol)
   Genes: WP_014130563.1

57. 2C-methyl-D-erythritol 2,4 cyclodiphosphate dehydratase
   2-C-methyl-D-erythritol 2,4-cyclodiphosphate + Nicotinamide adenine dinucleotide - reduced => 1-hydroxy-2-methyl-2-(E)-butenyl 4-diphosphate + H2O + Nicotinamide adenine dinucleotide  (cytosol)
   Genes: WP_014132192.1 or WP_014132947.1

58. 1-hydroxy-2-methyl-2-(E)-butenyl 4-diphosphate reductase (dmpp), EC 1.17.1.2
   H+ + 1-hydroxy-2-methyl-2-(E)-butenyl 4-diphosphate + Nicotinamide adenine dinucleotide - reduced => Dimethylallyl diphosphate + H2O + Nicotinamide adenine dinucleotide  (cytosol)
   Genes: WP_014132604.1 or WP_041529022.1

59. Dimethylallyltranstransferase, EC 2.5.1.1
   Dimethylallyl diphosphate + Isopentenyl diphosphate => Geranyl diphosphate + Diphosphate  (cytosol)
   Genes: WP_014129738.1 or WP_014132188.1

60. Geranyltranstransferase, EC 2.5.1.10
   Geranyl diphosphate + Isopentenyl diphosphate => Farnesyl diphosphate + Diphosphate  (cytosol)
   Genes: WP_014129738.1 or WP_014130634.1 or WP_014132188.1

61. Octaprenyl pyrophosphate synthase, EC 2.5.1.90
   Farnesyl diphosphate + 5 Isopentenyl diphosphate => All-trans-Octaprenyl diphosphate + 5 Diphosphate  (cytosol)
   Genes: WP_014129738.1

62. Undecaprenyl diphosphate synthase, EC 2.5.1, 2.5.1.31, 2.5.1.
   Farnesyl diphosphate + 8 Isopentenyl diphosphate => 8 Diphosphate + Undecaprenyl diphosphate  (cytosol)
   Genes: WP_014130511.1

63. 1-hydroxy-2-methyl-2-(E)-butenyl 4-diphosphate reductase (ipdp), EC 1.17.1.2
   H+ + 1-hydroxy-2-methyl-2-(E)-butenyl 4-diphosphate + Nicotinamide adenine dinucleotide - reduced => H2O + Isopentenyl diphosphate + Nicotinamide adenine dinucleotide  (cytosol)
   Genes: WP_014132604.1 or WP_041529022.1

64. Pyridoxine 5'-phosphate synthase
   1-deoxy-D-xylulose 5-phosphate + Nicotinamide adenine dinucleotide + O-Phospho-4-hydroxy-L-threonine => CO2 + H+ + 2 H2O + Nicotinamide adenine dinucleotide - reduced + Pyridoxine 5'-phosphate + Phosphate  (cytosol)
   Genes: WP_014131093.1 and WP_050811781.1

65. Pyridoxine 5'-phosphate oxidase, EC 1.4.3.5
   O2 + Pyridoxine 5'-phosphate => Hydrogen peroxide + Pyridoxal 5'-phosphate  (cytosol)
   Genes: WP_083824233.1

66. Erythrose 4-phosphate dehydrogenase, EC 1.2.1.72
   D-Erythrose 4-phosphate + H2O + Nicotinamide adenine dinucleotide <=> 4-Phospho-D-erythronate + 2 H+ + Nicotinamide adenine dinucleotide - reduced  (cytosol)
   Genes: WP_014131627.1

67. Erythronate 4-phosphate (4per) dehydrogenase, EC 1.1.1.290
   4-Phospho-D-erythronate + Nicotinamide adenine dinucleotide <=> H+ + Nicotinamide adenine dinucleotide - reduced + 2-Oxo-3-hydroxy-4-phosphobutanoate  (cytosol)
   Genes: WP_014130532.1

68. O-Phospho-4-hydroxy-L-threonine:2-oxoglutarate aminotransferase, EC 2.6.1.52
   L-Glutamate + 2-Oxo-3-hydroxy-4-phosphobutanoate <=> 2-Oxoglutarate + O-Phospho-4-hydroxy-L-threonine  (cytosol)

69. 4-Hydroxy-L-threonine synthase, EC 4.2.3.1
   H2O + O-Phospho-4-hydroxy-L-threonine => 4-Hydroxy-L-threonine + Phosphate  (cytosol)
   Genes: WP_014129692.1

70. 4-Hydroxy-L-threonine kinase, EC 2.7.1
   4-Hydroxy-L-threonine + ATP => ADP + H+ + O-Phospho-4-hydroxy-L-threonine  (cytosol)

71. FAD reductase, EC 1.5.1.45
   Flavin adenine dinucleotide oxidized + H+ + Nicotinamide adenine dinucleotide - reduced => Flavin adenine dinucleotide reduced + Nicotinamide adenine dinucleotide  (cytosol)
   Genes: WP_014131795.1 or WP_014131903.1

72. Fe(III) reduction
   Flavin adenine dinucleotide reduced + 2 Fe3+ => Flavin adenine dinucleotide oxidized + 2 Fe2+ + 2 H+  (cytosol)
   Genes: WP_014131795.1

73. GDP diphosphokinase, EC 2.7.6.5
   ATP + GDP => AMP + H+ + Guanosine 3',5'-bis(diphosphate)  (cytosol)
   Genes: WP_014130283.1

74. Guanosine-3',5'-bis(diphosphate) 3'-diphosphatase, EC 3.1.7.2
   H2O + Guanosine 3',5'-bis(diphosphate) => GDP + Diphosphate  (cytosol)

75. Gamma-glutamylcysteine synthetase, EC 6.3.2.2
   ATP + L-Cysteine + L-Glutamate => ADP + Gamma-L-Glutamyl-L-cysteine + H+ + Phosphate  (cytosol)

76. Glutathione synthetase, EC 6.3.2.3
   ATP + Gamma-L-Glutamyl-L-cysteine + Glycine => ADP + Reduced glutathione + H+ + Phosphate  (cytosol)
   Genes: WP_014132504.1

77. Formaldehyde glutathione ligase (spontaneous), EC 4.4.1.22
   Formaldehyde + Reduced glutathione <=> Hydroxymethylglutathione  (cytosol)
   Genes: none (spontaneous)

78. Formaldehyde dehydrogenase, EC 1.1.1, 1.1.1.284
   Hydroxymethylglutathione + Nicotinamide adenine dinucleotide <=> S-Formylglutathione + H+ + Nicotinamide adenine dinucleotide - reduced  (cytosol)
   Genes: WP_014130905.1 or WP_041528904.1

79. S-Formylglutathione hydralase, EC 3.1.2.12
   S-Formylglutathione + H2O => Formate + Reduced glutathione + H+  (cytosol)

80. Glutathione oxidoreductase, EC 1.8.1.7
   Oxidized glutathione + H+ + Nicotinamide adenine dinucleotide phosphate - reduced <=> 2 Reduced glutathione + Nicotinamide adenine dinucleotide phosphate  (cytosol)
   Genes: WP_041529083.1

81. Glutathione hydralase (periplasmic), EC 3.4.19, 3.4.19.13
   Reduced glutathione + H2O => Cys-Gly + L-Glutamate  (periplasm)

82. GTP cyclohydrolase I, EC 3.5.4.16
   GTP + H2O => 2-Amino-4-hydroxy-6-(erythro-1,2,3-trihydroxypropyl)dihydropteridine triphosphate + Formate + H+  (cytosol)
   Genes: WP_041529259.1

83. Dihydroneopterin triphosphate pyrophosphatase, EC 3.6.1.67
   2-Amino-4-hydroxy-6-(erythro-1,2,3-trihydroxypropyl)dihydropteridine triphosphate + H2O => Dihydroneopterin monophosphate + H+ + Diphosphate  (cytosol)
   Genes: WP_014129766.1 or WP_014132055.1 or WP_014132308.1 or WP_041528504.1

84. Dihydroneopterin monophosphate dephosphorylase, EC 3.6.1.-
   Dihydroneopterin monophosphate + H2O => Dihydroneopterin + Phosphate  (cytosol)
   Genes: WP_014129766.1 or WP_014132308.1 or WP_041528504.1 or WP_041529048.1

85. Dihydroneopterin aldolase reversible, EC 4.1.2.25
   Dihydroneopterin <=> 6-hydroxymethyl dihydropterin + Glycolaldehyde  (cytosol)
   Genes: WP_014129621.1

86. 6-hydroxymethyl-dihydropterin pyrophosphokinase, EC 2.7.6.3
   6-hydroxymethyl dihydropterin + ATP => 6-hydroxymethyl-dihydropterin pyrophosphate + AMP + H+  (cytosol)
   Genes: WP_014130803.1

87. GTP cyclohydrolase II (25drapp), EC 3.5.4.25
   GTP + 3 H2O => 2,5-Diamino-6-(ribosylamino)-4-(3H)-pyrimidinone 5'-phosphate + Formate + 2 H+ + Diphosphate  (cytosol)
   Genes: WP_014129777.1

88. Diaminohydroxyphosphoribosylaminopryrimidine deaminase (25drapp), EC 3.5.4.26
   2,5-Diamino-6-(ribosylamino)-4-(3H)-pyrimidinone 5'-phosphate + H+ + H2O => 5-Amino-6-(5'-phosphoribosylamino)uracil + Ammonium  (cytosol)
   Genes: WP_014130307.1

89. 5-amino-6-(5-phosphoribosylamino)uracil reductase, EC 1.1.1.193
   5-Amino-6-(5'-phosphoribosylamino)uracil + H+ + Nicotinamide adenine dinucleotide phosphate - reduced => 5-Amino-6-(5'-phosphoribitylamino)uracil + Nicotinamide adenine dinucleotide phosphate  (cytosol)
   Genes: WP_014130307.1

90. Pyrimidine phosphatase, EC 3.1.3.-
   5-Amino-6-(5'-phosphoribitylamino)uracil + H2O => 4-(1-D-Ribitylamino)-5-aminouracil + Phosphate  (cytosol)

91. GTP diphosphokinase, EC 2.7.6.5
   ATP + GTP => AMP + Guanosine 3'-diphosphate 5'-triphosphate + H+  (cytosol)
   Genes: WP_014130283.1

92. Guanosine 3'-diphosphate 5'-triphosphate 3'-diphosphatase, EC 3.1.7.2
   Guanosine 3'-diphosphate 5'-triphosphate + H2O => GTP + Diphosphate  (cytosol)

93. Lipoyl(octanoyl) transferase
   H+ + Octanoyl-ACP (n-C8:0ACP) => Acyl carrier protein + Octanoate (protein bound)  (cytosol)
   Genes: WP_014130798.1

94. 3-methyl-2-oxobutanoate hydroxymethyltransferase, EC 2.1.2.11
   3-Methyl-2-oxobutanoate + H2O + 5,10-Methylenetetrahydrofolate => 2-Dehydropantoate + 5,6,7,8-Tetrahydrofolate  (cytosol)
   Genes: WP_014130873.1

95. 2-dehydropantoate 2-reductase, EC 1.1.1.169
   2-Dehydropantoate + H+ + Nicotinamide adenine dinucleotide phosphate - reduced => Nicotinamide adenine dinucleotide phosphate + (R)-Pantoate  (cytosol)

96. Pantothenate synthase, EC 6.3.2.1
   Beta-Alanine + ATP + (R)-Pantoate => AMP + H+ + (R)-Pantothenate + Diphosphate  (cytosol)
   Genes: WP_041528654.1

97. Pantothenate kinase, EC 2.7.1.33
   ATP + (R)-Pantothenate => D-4'-Phosphopantothenate + ADP + H+  (cytosol)
   Genes: WP_014132484.1

98. Phosphopantothenate-cysteine ligase, EC 6.3.2.5
   D-4'-Phosphopantothenate + CTP + L-Cysteine => N-((R)-4-Phosphopantothenoyl)-L-cysteine + CMP + H+ + Diphosphate  (cytosol)
   Genes: WP_083824168.1

99. Phosphopantothenoylcysteine decarboxylase, EC 4.1.1.36
   N-((R)-4-Phosphopantothenoyl)-L-cysteine + H+ => CO2 + Pantetheine 4'-phosphate  (cytosol)
   Genes: WP_083824168.1

100. Pantetheine-phosphate adenylyltransferase, EC 2.7.7.3
   ATP + H+ + Pantetheine 4'-phosphate => Dephospho-CoA + Diphosphate  (cytosol)
   Genes: WP_041528637.1

101. Dephospho-CoA kinase, EC 2.7.1.24
   ATP + Dephospho-CoA => ADP + Coenzyme A + H+  (cytosol)
   Genes: WP_014132465.1

102. NAD diphosphatase, EC 3.6.1.9
   H2O + Nicotinamide adenine dinucleotide => AMP + 2 H+ + NMN  (cytosol)
   Genes: WP_014131144.1

103. Nicotinamide-nucleotide adenylyltransferase, EC 2.7.7.18
   ATP + H+ + NMN => Nicotinamide adenine dinucleotide + Diphosphate  (cytosol)
   Genes: WP_041529545.1

104. NAD kinase, EC 2.7.1.23
   ATP + Nicotinamide adenine dinucleotide => ADP + H+ + Nicotinamide adenine dinucleotide phosphate  (cytosol)
   Genes: WP_014130912.1

105. NAD synthase (nh3), EC 6.3.1.5
   ATP + Deamino-NAD+ + Ammonium => AMP + H+ + Nicotinamide adenine dinucleotide + Diphosphate  (cytosol)
   Genes: WP_014130070.1

106. Nicotinamidase, EC 3.5.1.19
   H2O + Nicotinamide => Nicotinate + Ammonium  (cytosol)
   Genes: WP_014131100.1

107. Nicotinic acid mononucleotide pyrophosphorylase, EC 6.3.4.21
   ATP + H2O + Nicotinate + 5-Phospho-alpha-D-ribose 1-diphosphate => ADP + Nicotinate D-ribonucleotide + Phosphate + Diphosphate  (cytosol)
   Genes: WP_014131099.1

108. Ribosylnicotinamide kinase, EC 2.7.1.22
   ATP + N Ribosylnicotinamide C11H15N2O5 => ADP + H+ + NMN  (cytosol)
   Genes: WP_014131467.1

109. Thiamine kinase, EC 2.7.1.89
   ATP + Thiamin => ADP + H+ + Thiamin monophosphate  (cytosol)

110. Thiamine-phosphate kinase, EC 2.7.4.16
   ATP + Thiamin monophosphate => ADP + Thiamine diphosphate  (cytosol)

111. Coproporphyrinogen oxidase (O2 required), EC 1.3.3.3
   Coproporphyrinogen III + 2 H+ + O2 => 2 CO2 + 2 H2O + Protoporphyrinogen IX  (cytosol)
   Genes: WP_014131357.1

112. Protoporphyrinogen oxidase (aerobic), EC 1.3.3.4
   1.5 O2 + Protoporphyrinogen IX => 3 H2O + Protoporphyrin  (cytosol)
   Genes: WP_014132461.1

113. Oxygen Independent coproporphyrinogen-III oxidase, EC 1.3.99.22
   2 S-Adenosyl-L-methionine + Coproporphyrinogen III => 2 CO2 + 2 5'-Deoxyadenosine + 2 L-Methionine + Protoporphyrinogen IX  (cytosol)
   Genes: WP_014132500.1

114. Glutamate-1-semialdehyde aminotransferase, EC 5.4.3.8
   L-Glutamate 1-semialdehyde <=> 5-Amino-4-oxopentanoate  (cytosol)

115. Porphobilinogen synthase, EC 4.2.1.24
   2 5-Amino-4-oxopentanoate => H+ + 2 H2O + Porphobilinogen  (cytosol)
   Genes: WP_041528602.1

116. Hydroxymethylbilane synthase, EC 4.3.1.8
   H2O + 4 Porphobilinogen => Hydroxymethylbilane + 4 Ammonium  (cytosol)
   Genes: WP_014132366.1

117. Uroporphyrinogen-III synthase, EC 4.2.1.75
   Hydroxymethylbilane => H2O + Uroporphyrinogen III  (cytosol)
   Genes: WP_083824226.1

118. Uroporphyrinogen methyltransferase, EC 2.1.1.107
   2 S-Adenosyl-L-methionine + Uroporphyrinogen III => 2 S-Adenosyl-L-homocysteine + Dihydrosirohydrochlorin + H+  (cytosol)
   Genes: WP_014131484.1 or WP_083824226.1

119. Sirohydrochlorin dehydrogenase (NAD), EC 1.3.1.76
   Dihydrosirohydrochlorin + Nicotinamide adenine dinucleotide => H+ + Nicotinamide adenine dinucleotide - reduced + Sirohydrochlorin  (cytosol)
   Genes: WP_014131484.1

120. Uroporphyrinogen decarboxylase (uroporphyrinogen III), EC 4.1.1.37
   4 H+ + Uroporphyrinogen III => 4 CO2 + Coproporphyrinogen III  (cytosol)
   Genes: WP_014132462.1

121. Glutamyl-tRNA reductase, EC 1.2.1.70
   L-Glutamyl-tRNA(Glu) + H+ + Nicotinamide adenine dinucleotide phosphate - reduced => L-Glutamate 1-semialdehyde + Nicotinamide adenine dinucleotide phosphate + TRNA (Glu)  (cytosol)

122. Glutamyl-tRNA synthetase, EC 6.1.1.24
   ATP + L-Glutamate + TRNA (Glu) => AMP + L-Glutamyl-tRNA(Glu) + Diphosphate  (cytosol)
   Genes: WP_014130071.1 or WP_014130521.1 or WP_014132134.1

Genes: WP_014129692.1, WP_014131222.1, WP_014130201.1, WP_014131279.1, WP_041529132.1, WP_041529591.1, WP_014130307.1, WP_014131883.1, WP_014130540.1, WP_083823983.1, WP_014129730.1, WP_014130062.1, WP_014130541.1, WP_014131495.1, WP_014131357.1, WP_014132500.1, WP_014129777.1, WP_014131111.1, WP_014130801.1, WP_014132627.1, WP_014131612.1, WP_014129621.1, WP_014129738.1, WP_014132188.1, WP_014132604.1, WP_041529022.1, WP_014129766.1, WP_014132308.1, WP_041528504.1, WP_041529048.1, WP_014132055.1, WP_014132465.1, WP_014132519.1, WP_014131627.1, WP_014131795.1, WP_014131903.1, WP_014130905.1, WP_041528904.1, WP_014131876.1, WP_041529003.1, WP_014130910.1, WP_014131092.1, WP_014130283.1, WP_014130071.1, WP_014130521.1, WP_014132134.1, WP_014130634.1, WP_041529083.1, WP_014132504.1, WP_041529259.1, WP_083823907.1, WP_014132366.1, WP_014130803.1, WP_014130702.1, WP_014132528.1, WP_014131843.1, WP_014130798.1, WP_014130560.1, WP_014132192.1, WP_014132947.1, WP_014130563.1, WP_014131321.1, WP_014130873.1, WP_014129721.1, WP_014131322.1, WP_083824278.1, WP_014131144.1, WP_014130912.1, WP_014130070.1, WP_014131099.1, WP_041529545.1, WP_014131100.1, WP_014130088.1, WP_041528654.1, WP_083824233.1, WP_014131093.1, WP_050811781.1, WP_014130532.1, WP_014132484.1, WP_041528602.1, WP_083824168.1, WP_014132461.1, WP_041528637.1, WP_014131884.1, WP_014130309.1, WP_014130308.1, WP_014131467.1, WP_014129817.1, WP_014130697.1, WP_014130698.1, WP_014130701.1, WP_041529220.1, WP_041529212.1, WP_014131484.1, WP_014130511.1, WP_083824226.1, WP_014132462.1

Subsystem: Cofactor and Prosthetic Group Biosynthesis